Organism: Mus musculus (translated from human by orthology)
Evidence: text mining, prediction, high-throughput screens or automatic expansion of pathway diagrams; not curated as such by hand

Text-mined or predicted regulation:
- Transcription factors without a cited paper, each regulates transcription of [this gene product]: Ar, Eomes, Erg, Maff, Mafk, Pou4f2, Six2, Smad4, Sox2, Znf750 [ReMap, DoRothEA confidence D]; Ctcf, Egr1, Fos, Foxa1, Gata2, Gata3, Mitf, Spi1, Stat1, Tfap2c [PAZAR, DoRothEA confidence D]

Target: Fbn2
Identifier: Q61555
Protein name: Fibrillin-2